MapMan bin: Cell cycle organisation > cytokinesis > preprophase microtubule organization > TON1-TRM-PP2A (TTP) preprophase band formation complex > component TON1
Species: Digitaria exilis
Database: MapMan bin assignment (PLAZA 5.0)
Identifier: 13.4.1.2.1
Parent bin: Cell cycle organisation > cytokinesis > preprophase microtubule organization > TON1-TRM-PP2A (TTP) preprophase band formation complex

Genes assigned to this bin (4):
Dexi3A01G0000140, Dexi3B01G0000080, Dexi8A01G0000080, Dexi8B01G0000080
